Lipid metabolism > cytoplasmic lipid droplet-associated activities > lipid droplet-plasma membrane tethering complex
Solanum tuberosum, MapMan bin assignment (Mercator4 v7, UniTato)

Identifier: 5.7.1
Parent bin: Lipid metabolism > cytoplasmic lipid droplet-associated activities
Child terms with annotated genes: 5 > 7 > 1 > 1 (1); Lipid metabolism > cytoplasmic lipid droplet-associated activities > lipid droplet-plasma membrane tethering complex > plasma membrane-localized component *(LIPA) (2)

5 > 7 > 1 > 1 (1):
Soltu.DM.04G020490

Lipid metabolism > cytoplasmic lipid droplet-associated activities > lipid droplet-plasma membrane tethering complex > plasma membrane-localized component *(LIPA) (2):
Soltu.DM.02G011040, Soltu.DM.01G027460
